Lipoprotein biosynthesis (diacylglyceryl transfer) in Nocardiopsis flavescens

Class: Protein modification. Proteins placed by automatic annotation (unreviewed entries).

Member: phosphatidylglycerol--prolipoprotein diacylglyceryl transferase (EC 2.5.1.145). Genes: lgt (SAMN05421803_104303, A0A1M6HTM6)
  L-cysteinyl-[prolipoprotein] + a 1,2-diacyl-sn-glycero-3-phospho-(1'-sn-glycerol) = an S-1,2-diacyl-sn-glyceryl-L-cysteinyl-[prolipoprotein] + sn-glycerol 1-phosphate + H(+) [RHEA:56712]
